# Thiamine metabolism - Megasphaera stantonii
KEGG pathway meg00730
Organism: Megasphaera stantonii (Prokaryotes > Bacteria > other Bacillota > Megasphaera)
Derived from the reference map by orthology, which does not show that the pathway is active here.
Class: Metabolism > Metabolism of cofactors and vitamins

Thiamine salvage pathway, HMP/HET => TMP (module M00899, complete in this genome)
1) 5-(2-Hydroxyethyl)-4-methylthiazole => 4-Methyl-5-(2-phosphooxyethyl)thiazole. ATP + 5-(2-Hydroxyethyl)-4-methylthiazole <=> ADP + 4-Methyl-5-(2-phosphooxyethyl)thiazole (R04448, EC 2.7.1.50). Catalysed by hydroxyethylthiazole kinase: DKB62_11115.
2) New starting compound: 4-Amino-5-hydroxymethyl-2-methylpyrimidine => 4-Amino-2-methyl-5-(phosphooxymethyl)pyrimidine. ATP + 4-Amino-5-hydroxymethyl-2-methylpyrimidine <=> ADP + 4-Amino-2-methyl-5-(phosphooxymethyl)pyrimidine (R03471, EC 2.7.1.49). Catalysed by hydroxymethylpyrimidine/phosphomethylpyrimidine kinase: thiD (DKB62_04365).
3) 4-Amino-2-methyl-5-(phosphooxymethyl)pyrimidine => 4-Amino-5-hydroxymethyl-2-methylpyrimidine diphosphate. ATP + 4-Amino-2-methyl-5-(phosphooxymethyl)pyrimidine <=> ADP + 4-Amino-5-hydroxymethyl-2-methylpyrimidine diphosphate (R04509, EC 2.7.4.7). Catalysed by hydroxymethylpyrimidine/phosphomethylpyrimidine kinase: thiD.
4) 4-Amino-5-hydroxymethyl-2-methylpyrimidine diphosphate + 4-Methyl-5-(2-phosphooxyethyl)thiazole => Thiamin monophosphate. 4-Amino-5-hydroxymethyl-2-methylpyrimidine diphosphate + 4-Methyl-5-(2-phosphooxyethyl)thiazole <=> Diphosphate + Thiamin monophosphate (R03223, EC 2.5.1.3). Catalysed by thiamine-phosphate pyrophosphorylase: thiE (DKB62_12190).

Thiamine biosynthesis, prokaryotes, AIR (+ DXP/tyrosine) => TMP/TPP (module M00127, partly present)
1) Sulfur-carrier protein => Adenylyl-[sulfur-carrier protein]. Reaction R07459. No gene is listed for this step.
2) Adenylyl-[sulfur-carrier protein] => Thiocarboxy-[sulfur-carrier protein]. Reaction R07461. No gene is listed for this step.
3) New starting compound: L-Tyrosine => Iminoglycine. L-Tyrosine + S-Adenosyl-L-methionine + Reduced acceptor <=> Iminoglycine + 4-Cresol + 5'-Deoxyadenosine + L-Methionine + Acceptor (R10246, EC 4.1.99.19). Catalysed by 2-iminoacetate synthase: DKB62_07670.
4) 1-Deoxy-D-xylulose 5-phosphate + Iminoglycine + Thiocarboxy-[sulfur-carrier protein] => 2-[(2R,5Z)-2-Carboxy-4-methylthiazol-5(2H)-ylidene]ethyl phosphate. 1-Deoxy-D-xylulose 5-phosphate + Iminoglycine + Thiocarboxy-[sulfur-carrier protein] <=> 2-[(2R,5Z)-2-Carboxy-4-methylthiazol-5(2H)-ylidene]ethyl phosphate + Sulfur-carrier protein + 2 H2O (R10247, EC 2.8.1.10). Catalysed by thiazole synthase: DKB62_07675.
5) 2-[(2R,5Z)-2-Carboxy-4-methylthiazol-5(2H)-ylidene]ethyl phosphate => 2-(2-Carboxy-4-methylthiazol-5-yl)ethyl phosphate. Reaction R09977. No gene is listed for this step.
6) New starting compound: Aminoimidazole ribotide => 4-Amino-2-methyl-5-(phosphooxymethyl)pyrimidine. Aminoimidazole ribotide + S-Adenosyl-L-methionine <=> 4-Amino-2-methyl-5-(phosphooxymethyl)pyrimidine + 5'-Deoxyadenosine + L-Methionine + Formate + CO (R03472, EC 4.1.99.17). Catalysed by phosphomethylpyrimidine synthase: DKB62_00605.
7) 4-Amino-2-methyl-5-(phosphooxymethyl)pyrimidine => 4-Amino-5-hydroxymethyl-2-methylpyrimidine diphosphate. Reaction R04509 (thiD), as in step 3 of module M00899.
8) 4-Amino-5-hydroxymethyl-2-methylpyrimidine diphosphate + 2-(2-Carboxy-4-methylthiazol-5-yl)ethyl phosphate => Thiamin monophosphate. 4-Amino-5-hydroxymethyl-2-methylpyrimidine diphosphate + 2-(2-Carboxy-4-methylthiazol-5-yl)ethyl phosphate <=> Thiamin monophosphate + Diphosphate + CO2 (R10712, EC 2.5.1.3). Catalysed by thiamine-phosphate pyrophosphorylase: thiE.
9) Thiamin monophosphate => Thiamin diphosphate. ATP + Thiamin monophosphate <=> ADP + Thiamin diphosphate (R00617, EC 2.7.4.16). Catalysed by thiamine-monophosphate kinase: thiL (DKB62_03240).

Further reactions
- Thiamin monophosphate => Thiamine. Thiamin monophosphate + H2O <=> Thiamine + Orthophosphate (R02135, EC 3.1.3.100). Catalysed by ribosome biogenesis GTPase / thiamine phosphate phosphatase: rsgA (DKB62_00420).
- Thiamin diphosphate => Thiamin monophosphate. Thiamin diphosphate + H2O <=> Thiamin monophosphate + Orthophosphate (R00615, EC 3.6.1.-). Catalysed by ribosome biogenesis GTPase / thiamine phosphate phosphatase: rsgA.
- Thiamin diphosphate => Thiamin triphosphate. Thiamin diphosphate + ADP <=> Thiamin triphosphate + AMP (R11319, EC 2.7.4.3). Catalysed by adenylate kinase: DKB62_03815.

Modules complete in this genome
- Thiamine salvage pathway, HMP/HET => TMP (M00899)
